FAD biosynthesis in Halosimplex litoreum

Class: Cofactor biosynthesis. Proteins placed by automatic annotation (unreviewed entries).

Sub-pathway: FAD from FMN
Step 1 of 1: FAD synthase (EC 2.7.7.2). Genes: ribL (I7X12_03860, A0A7T3KW83)
  FMN + ATP + H(+) = FAD + diphosphate [RHEA:17237]
